Pathway: Pentose and glucuronate interconversions - Pseudomonas maumuensis
KEGG pathway pmam00040
Organism: Pseudomonas maumuensis (Prokaryotes > Bacteria > other Gammaproteobacteria > Pseudomonas)
Projected from a reference pathway through KEGG orthologs, so not all of it need apply to this organism.
Class: Metabolism > Carbohydrate metabolism

Reactions
* UDP-glucose <=> UDP-glucuronate. UDP-glucose + H2O + 2 NAD+ <=> UDP-glucuronate + 2 NADH + 2 H+ (R00286, EC 1.1.1.22). Catalysed by UDPglucose 6-dehydrogenase: KSS90_13885.
* D-Xylulose <=> D-Xylulose 5-phosphate. ATP + D-Xylulose <=> ADP + D-Xylulose 5-phosphate (R01639, EC 2.7.1.17). Catalysed by xylulokinase: xylB (KSS90_10910).
* D-Glucose 1-phosphate => UDP-glucose. UTP + D-Glucose 1-phosphate <=> Diphosphate + UDP-glucose (R00289, EC 2.7.7.9). Catalysed by UTP--glucose-1-phosphate uridylyltransferase: galU (KSS90_16340).
* 2,5-Dioxopentanoate => 2-Oxoglutarate. 2,5-Dioxopentanoate + NADP+ + H2O <=> 2-Oxoglutarate + NADPH + H+ (R00264, EC 1.2.1.26). Catalysed by 2,5-dioxopentanoate dehydrogenase: KSS90_11550, KSS90_06630.
* D-Ribulose 5-phosphate <=> D-Xylulose 5-phosphate (R01529, EC 5.1.3.1). Catalysed by ribulose-phosphate 3-epimerase: rpe (KSS90_02245).
* D-Ribulose 1-phosphate <=> Glycerone phosphate + Glycolaldehyde (R12696, EC 4.1.2.17). Catalysed by L-fuculose-phosphate aldolase: KSS90_11775.
